Organism: Ostreococcus lucimarinus
Source: MapMan bin assignment (Mercator4 X4, Ensembl Plants 39)

Lectin chaperone (1):
OSTLU_2616

MapMan bin: Protein modification > protein folding and quality control > N-glycan-dependent machinery > CNX-CRT cycle
Identifier: 18.13.1.1
Parent bin: Protein modification > protein folding and quality control > N-glycan-dependent machinery
Child terms with annotated genes: Protein modification > protein folding and quality control > N-glycan-dependent machinery > CNX-CRT cycle > CNX lectin chaperone (1)
